Glutathione metabolism - Pseudocoprococcus catus
KEGG pathway cct00480
Organism: Pseudocoprococcus catus (Prokaryotes > Bacteria > Clostridia > Pseudocoprococcus)
Genes are placed on KEGG's reference pathway by orthology. The organism may not use every step.
Class: Metabolism > Metabolism of other amino acids

Reactions
Glutathione => Cys-Gly + L-Glutamate. Glutathione + H2O <=> Cys-Gly + L-Glutamate (R00494, EC 3.4.19.13). Catalysed by gamma-glutamyltranspeptidase / glutathione hydrolase: CC1_11030.
Cys-Gly => Glycine + L-Cysteine. Cys-Gly + H2O <=> L-Cysteine + Glycine (R00899, EC 3.4.13.-). Catalysed by dipeptidase D: CC1_18840.
Glutathione + L-Amino acid => (5-L-Glutamyl)-L-amino acid + Cys-Gly. Glutathione + L-Amino acid <=> Cys-Gly + (5-L-Glutamyl)-L-amino acid (R01262, EC 2.3.2.2). Catalysed by gamma-glutamyltranspeptidase / glutathione hydrolase: CC1_11030.
R-S-Glutathione => R-S-Cysteinylglycine + L-Glutamate. R-S-Glutathione + H2O <=> R-S-Cysteinylglycine + L-Glutamate (R03916, EC 2.3.2.2). Catalysed by gamma-glutamyltranspeptidase / glutathione hydrolase: CC1_11030.
R-S-Cysteinylglycine => S-Substituted L-cysteine + Glycine. R-S-Cysteinylglycine + H2O <=> S-Substituted L-cysteine + Glycine (R04951, EC 3.4.13.-). Catalysed by dipeptidase D: CC1_18840.
NADP+ => NADPH. Isocitrate + NADP+ <=> 2-Oxoglutarate + CO2 + NADPH + H+ (R00267, EC 1.1.1.42). Catalysed by isocitrate dehydrogenase: CC1_11250.
Putrescine => Spermidine. S-Adenosylmethioninamine + Putrescine <=> 5'-Methylthioadenosine + Spermidine (R01920, EC 2.5.1.16). Catalysed by spermidine synthase: CC1_03130.
Cadaverine => Aminopropylcadaverine. S-Adenosylmethioninamine + Cadaverine <=> 5'-Methylthioadenosine + Aminopropylcadaverine (R08359, EC 2.5.1.16). Catalysed by spermidine synthase: CC1_03130.
